Lysosome - Xanthomonas cucurbitae
KEGG pathway xcz04142
Organism: Xanthomonas cucurbitae (Prokaryotes > Bacteria > other Gammaproteobacteria > Xanthomonas)
Projected from a reference pathway through KEGG orthologs, so not all of it need apply to this organism.
Only part of this genome's gene assignments is listed here.
Class: Cellular Processes > Transport and catabolism

Genes:
* EBN15_13430: glycoside hydrolase family 2 protein [K01192; EC 3.2.1.25]
* EBN15_18440: beta-N-acetylglucosaminidase [K01197; EC 3.2.1.35]
* EBN15_05430: alpha-L-fucosidase [K01206; EC 3.2.1.51]
* EBN15_13410: alpha-L-fucosidase [K01206; EC 3.2.1.51]
* EBN15_13560: N(4)-(beta-N-acetylglucosaminyl)-L-asparaginase [K01444; EC 3.5.1.26]
